A KEGG organism pathway
Organism: Deinococcus radiophilus (Prokaryotes > Bacteria > Deinococcota > Deinococcus)
The steps and any description are KEGG's general ones. This genome's genes are matched to them by orthology.

Reactions:
- Daidzin => Daidzein. Daidzin + H2O <=> Daidzein + beta-D-Glucose (R13051, EC 3.2.1.21). Catalysed by beta-glucosidase: LMT64_11650.
- Genistin => Genistein. Genistin + H2O <=> Genistein + beta-D-Glucose (R13052, EC 3.2.1.21). Catalysed by beta-glucosidase: LMT64_11650.
- Isoquercitrin => Quercetin. Isoquercitrin + H2O <=> Quercetin + beta-D-Glucose (R13065, EC 3.2.1.21). Catalysed by beta-glucosidase: LMT64_11650.
- Naringenin 7-O-beta-D-glucoside => Naringenin. Naringenin 7-O-beta-D-glucoside + H2O <=> Naringenin + beta-D-Glucose (R13081, EC 3.2.1.21). Catalysed by beta-glucosidase: LMT64_11650.

The pathway described above: Degradation of flavonoids - Deinococcus radiophilus
KEGG pathway drd00946
Class: Metabolism > Biosynthesis of other secondary metabolites
